Organism: Desulfurococcus mucosus DSM 2162. Proteins placed by automatic annotation (unreviewed entries).

Sub-pathway: D-glyceraldehyde 3-phosphate from glycerone phosphate
Step 1 of 1: triose-phosphate isomerase (EC 5.3.1.1). Genes: tpiA (Desmu_1238, E8R769)
  D-glyceraldehyde 3-phosphate = dihydroxyacetone phosphate [RHEA:18585]

Sub-pathway: pyruvate from D-glyceraldehyde 3-phosphate
Step 1 of 5: glyceraldehyde-3-phosphate dehydrogenase (phosphorylating) (EC 1.2.1.12); glyceraldehyde-3-phosphate dehydrogenase (NAD(P)(+)) (phosphorylating) (EC 1.2.1.59). Genes: gap (Desmu_0845, E8R9H3)
  D-glyceraldehyde 3-phosphate + phosphate + NAD(+) = (2R)-3-phospho-glyceroyl phosphate + NADH + H(+) [RHEA:10300]
  D-glyceraldehyde 3-phosphate + phosphate + NADP(+) = (2R)-3-phospho-glyceroyl phosphate + NADPH + H(+) [RHEA:10296]
Step 2 of 5: phosphoglycerate kinase (EC 2.7.2.3). Genes: pgk (Desmu_0844, E8R9H2)
  (2R)-3-phosphoglycerate + ATP = (2R)-3-phospho-glyceroyl phosphate + ADP [RHEA:14801]
Step 4 of 5: phosphopyruvate hydratase (EC 4.2.1.11). Genes: eno (Desmu_1040, E8RA16)
  (2R)-2-phosphoglycerate = phosphoenolpyruvate + H2O [RHEA:10164]
Step 5 of 5: pyruvate kinase (EC 2.7.1.40). Genes: Desmu_1237 (E8R768)
  pyruvate + ATP = phosphoenolpyruvate + ADP + H(+) [RHEA:18157]

Pathway: glycolysis (carbohydrate degradation) in Desulfurococcus mucosus DSM 2162.
